One subsystem of EMBL GEMs Oceaniovalibus guishaninsula JLT2003, a genome-scale metabolic model of Oceaniovalibus guishaninsula JLT2003: 34 reactions and 29 genes.
The model file names no subsystems; reactions are grouped by the subsystem or pathway that their identifiers have in BiGG, VMH, KEGG or MetaCyc, so a group may be only a fragment of its pathway.

1. Acetylornithine deacetylase, EC 3.5.1.16
   N2-Acetyl-L-ornithine + H2O → Acetate + Ornithine  (cytosol)
   Genes: WP_007426727.1

2. Ornithine carbamoyltransferase, EC 2.1.3.3
   Carbamoyl phosphate + Ornithine ⇌ L-Citrulline + H+ + Phosphate  (cytosol)
   Genes: WP_007425505.1

3. Argininosuccinate synthase, EC 6.3.4.5
   L-Aspartate + ATP + L-Citrulline → AMP + N(omega)-(L-Arginino)succinate + H+ + Diphosphate  (cytosol)
   Genes: WP_007426649.1

4. Argininosuccinate lyase, EC 4.3.2.1
   N(omega)-(L-Arginino)succinate ⇌ L-Arginine + Fumarate  (cytosol)
   Genes: WP_007426785.1

5. Ornithine cyclodeaminase, EC 4.3.1.12
   Ornithine → Ammonium + L-Proline  (cytosol)
   Genes: WP_007427774.1 or WP_007427950.1

6. Proline dehydrogenase, EC 1.5.99.8
   FAD + L-Proline → 1-Pyrroline-5-carboxylate + FADH2 + H+  (cytosol)
   Genes: WP_007427159.1

7. 1-pyrroline-5-carboxylate dehydrogenase, EC 1.5.1.12
   1-Pyrroline-5-carboxylate + 2 H2O + NAD+ → L-Glutamate + H+ + NADH  (cytosol)
   Genes: WP_007427159.1

8. N-acetylglutamate synthase, EC 2.3.1.1
   Acetyl-CoA + L-Glutamate → N-Acetyl-L-glutamate + CoA + H+  (cytosol)
   Genes: WP_007426611.1

9. Acetylglutamate kinase, EC 2.7.2.8
   N-Acetyl-L-glutamate + ATP → N-Acetyl-L-glutamyl 5-phosphate + ADP  (cytosol)
   Genes: WP_007427623.1

10. N-acetyl-g-glutamyl-phosphate reductase, EC 1.2.1.38
   N-Acetyl-L-glutamate 5-semialdehyde + NADP+ + Phosphate ⇌ N-Acetyl-L-glutamyl 5-phosphate + H+ + NADPH  (cytosol)
   Genes: WP_007425514.1

11. Acetylornithine transaminase, EC 2.6.1.11
   N2-Acetyl-L-ornithine + 2-Oxoglutarate ⇌ N-Acetyl-L-glutamate 5-semialdehyde + L-Glutamate  (cytosol)
   Genes: WP_007425504.1

12. N-acetylornithine deacetylase
   N-Acetyl-L-glutamate 5-semialdehyde + H2O → Acetate + L-Glutamate 5-semialdehyde  (cytosol)
   Genes: WP_007426727.1

13. L-glutamate 5-semialdehyde dehydratase (spontaneous)
   L-Glutamate 5-semialdehyde → 1-Pyrroline-5-carboxylate + H+ + H2O  (cytosol)
   Genes: none (spontaneous)

14. Pyrroline-5-carboxylate reductase, EC 1.5.1.2
   1-Pyrroline-5-carboxylate + 2 H+ + NADPH → NADP+ + L-Proline  (cytosol)
   Genes: WP_007426901.1

15. Pyrroline-5-carboxylate reductase(nadh), EC 1.5.99.8
   1-Pyrroline-5-carboxylate + 2 H+ + NADH → NAD+ + L-Proline  (cytosol)
   Genes: WP_007426901.1

16. Glutamate 5-kinase, EC 2.7.2.11
   ATP + L-Glutamate → ADP + L-Glutamate 5-phosphate  (cytosol)
   Genes: WP_007425298.1

17. Glutamate-5-semialdehyde dehydrogenase, EC 1.2.1.41
   L-Glutamate 5-phosphate + H+ + NADPH → L-Glutamate 5-semialdehyde + NADP+ + Phosphate  (cytosol)
   Genes: WP_040610230.1

18. 2-keto-4-methylthiobutyrate transamination, EC 2.6.1.5, 2.6.1.57
   L-Glutamate + 2-keto-4-methylthiobutyrate → 2-Oxoglutarate + L-Methionine  (cytosol)
   Genes: WP_007426638.1

19. 4-aminobutyrate transaminase, EC 2.6.1.19
   4-Aminobutanoate + 2-Oxoglutarate → L-Glutamate + Succinic semialdehyde  (cytosol)
   Genes: WP_007425504.1

20. Succinate-semialdehyde dehydrogenase (NAD), EC 1.2.1.24
   H2O + NAD+ + Succinic semialdehyde → 2 H+ + NADH + Succinate  (cytosol)
   Genes: WP_007426281.1

21. Succinate-semialdehyde dehydrogenase (NADP), EC 1.2.1.79
   H2O + NADP+ + Succinic semialdehyde → 2 H+ + NADPH + Succinate  (cytosol)
   Genes: WP_007426134.1 or WP_007426281.1 or WP_007426519.1

22. Ornithine transaminase, EC 2.6.1.13
   2-Oxoglutarate + Ornithine → L-Glutamate + L-Glutamate 5-semialdehyde  (cytosol)
   Genes: WP_007425504.1 or WP_007427762.1

23. Putrescine Transaminase, EC 2.6.1.82
   2-Oxoglutarate + Putrescine → 4-Aminobutanal + L-Glutamate  (cytosol)
   Genes: WP_007427762.1

24. Aminobutyraldehyde dehydrogenase, EC 1.2.1.3
   4-Aminobutanal + H2O + NAD+ → 4-Aminobutanoate + 2 H+ + NADH  (cytosol)
   Genes: WP_007426355.1

25. Ornithine Decarboxylase, EC 4.1.1.17
   H+ + Ornithine → CO2 + Putrescine  (cytosol)
   Genes: WP_007427477.1

26. Spermidine synthase, EC 2.5.1.16
   S-Adenosylmethioninamine + Putrescine → 5-Methylthioadenosine + H+ + Spermidine  (cytosol)
   Genes: WP_007425292.1

27. 5  methylthioadenosine phosphorylase, EC 2.4.2.28
   5-Methylthioadenosine + Phosphate → Adenine + 5-Methylthio-5-deoxy-D-ribose 1-phosphate  (cytosol)

28. 5-methylthioribose-1-phosphate isomerase, EC 5.3.1.23
   5-Methylthio-5-deoxy-D-ribose 1-phosphate ⇌ 5-Methylthio-5-deoxy-D-ribulose 1-phosphate  (cytosol)
   Genes: WP_007427959.1

29. 5-Methylthio-5-deoxy-D-ribulose 1-phosphate dehydratase, EC 4.2.1.109
   5-Methylthio-5-deoxy-D-ribulose 1-phosphate → H2O + 2,3-diketo-5-methylthio-1-phosphopentane  (cytosol)

30. 2,3-diketo-5-methylthio-1-phosphopentane degradation reaction
   H2O + O2 + 2,3-diketo-5-methylthio-1-phosphopentane → Formate + 2 H+ + Phosphate + 2-keto-4-methylthiobutyrate  (cytosol)

31. Adenosylmethionine decarboxylase, EC 4.1.1.50
   S-Adenosyl-L-methionine + H+ → S-Adenosylmethioninamine + CO2  (cytosol)
   Genes: WP_040610229.1

32. Agmatinase, EC 3.5.3.11
   Agmatine + H2O → Putrescine + Urea  (cytosol)
   Genes: WP_007426550.1

33. Aminopeptidase (pro-gly)
   H2O + L-Prolinylglycine → Glycine + L-Proline  (cytosol)
   Genes: WP_007425200.1 or WP_007426779.1

34. Carbamoyl-phosphate synthase (glutamine-hydrolysing), EC 6.3.5.5
   2 ATP + L-Glutamine + H2O + Bicarbonate → 2 ADP + Carbamoyl phosphate + L-Glutamate + 2 H+ + Phosphate  (cytosol)
   Genes: WP_007425548.1 or WP_007426896.1 or (WP_007425548.1 and WP_007426896.1)

Genes: WP_007425504.1, WP_007426355.1, WP_007427623.1, WP_007426611.1, WP_007426727.1, WP_040610229.1, WP_007426550.1, WP_007425514.1, WP_007425200.1, WP_007426779.1, WP_007426785.1, WP_007426649.1, WP_007425548.1, WP_007426896.1, WP_040610230.1, WP_007425298.1, WP_007427959.1, WP_007425505.1, WP_007427774.1, WP_007427950.1, WP_007427477.1, WP_007427762.1, WP_007427159.1, WP_007426901.1, WP_007425292.1, WP_007426281.1, WP_007426134.1, WP_007426519.1, WP_007426638.1

Subsystem: Arginine and proline metabolism